Polypeptide chain elongation in Pedobacter insulae

Class: Protein biosynthesis. Proteins placed by automatic annotation (unreviewed entries).

Other members. Genes: efp (SAMN04489864_105144, A0A1I2XDQ7)
